Phospholipid metabolism in Methyloligella halotolerans

Class: Lipid metabolism. Proteins placed by automatic annotation (unreviewed entries).

Member: acyl phosphate:glycerol-3-phosphate acyltransferase (EC 2.3.1.275). Genes: plsY (A7A08_00196, A0A1E2S1Q4)
  an acyl phosphate + sn-glycerol 3-phosphate = a 1-acyl-sn-glycero-3-phosphate + phosphate [RHEA:34075]
Member: phosphate acyltransferase (EC 2.3.1.274). Genes: plsX (A7A08_00396, A0A1E2S240)
  a fatty acyl-[ACP] + phosphate = an acyl phosphate + holo-[ACP] [RHEA:42292]
